Pathway: Selenocompound metabolism - Burkholderia pseudomallei 1710b
KEGG pathway bpm00450
Organism: Burkholderia pseudomallei 1710b (Prokaryotes > Bacteria > Betaproteobacteria > Burkholderia)
Derived from the reference map by orthology, which does not show that the pathway is active here.
Class: Metabolism > Metabolism of other amino acids

## Reactions
- L-Selenocysteine => L-Alanine + Hydrogen selenide. L-Selenocysteine + Reduced acceptor <=> Hydrogen selenide + L-Alanine + Acceptor (R03599, EC 4.4.1.16). Catalysed by cysteine desulfurase / selenocysteine lyase: sufS (BURPS1710b_2826), BURPS1710b_A0362.
- Hydrogen selenide => Selenophosphoric acid. ATP + Hydrogen selenide + H2O <=> AMP + Selenophosphoric acid + Orthophosphate (R03595, EC 2.7.9.3). Catalysed by selenide, water dikinase: selD (BURPS1710b_A1832).
- L-Seryl-tRNA(Sec) + Selenophosphoric acid => L-Selenocysteinyl-tRNA(Sec). L-Seryl-tRNA(Sec) + Selenophosphoric acid <=> L-Selenocysteinyl-tRNA(Sec) + Orthophosphate (R08219, EC 2.9.1.1). Catalysed by L-seryl-tRNA(Ser) seleniumtransferase: selA (BURPS1710b_A0726).
- Selenate => Adenylyl selenate. ATP + Selenate <=> Diphosphate + Adenylyl selenate (R04929, EC 2.7.7.4). Catalysed by sulfate adenylyltransferase subunit 1: cysN (BURPS1710b_1170); sulfate adenylyltransferase subunit 2: cysD-1 (BURPS1710b_1169), cysD-2 (BURPS1710b_2649).
- L-Selenocysteine => L-Selenocystathionine. O-Phosphorylhomoserine + L-Selenocysteine <=> L-Selenocystathionine + Orthophosphate (R04944, EC 2.5.1.48). Catalysed by cystathionine gamma-synthase: BURPS1710b_A2511.
- L-Selenocystathionine => Selenohomocysteine. L-Selenocystathionine + H2O <=> Selenohomocysteine + Ammonia + Pyruvate (R04941, EC 4.4.1.13). Catalysed by cysteine-S-conjugate beta-lyase: metC (BURPS1710b_2323).
- Selenohomocysteine => L-Selenomethionine. Selenohomocysteine + 5-Methyltetrahydropteroyltri-L-glutamate <=> L-Selenomethionine + Tetrahydropteroyltri-L-glutamate (R09365, EC 2.1.1.13, 2.1.1.14). Catalysed by 5-methyltetrahydrofolate--homocysteine methyltransferase: metH (BURPS1710b_0594), BURPS1710b_0595; 5-methyltetrahydropteroyltriglutamate--homocysteine methyltransferase: metE (BURPS1710b_3029).
- L-Selenomethionine => Methaneselenol. L-Selenomethionine + H2O <=> Methaneselenol + Ammonia + 2-Oxobutanoate (R04770, EC 4.4.1.11). Catalysed by methionine-gamma-lyase: BURPS1710b_A2511.
- L-Selenomethionine => Selenomethionyl-tRNA(Met). ATP + L-Selenomethionine + tRNA(Met) <=> AMP + Diphosphate + Selenomethionyl-tRNA(Met) (R04773, EC 6.1.1.10). Catalysed by methionyl-tRNA synthetase: metG (BURPS1710b_1211).
- L-Selenocysteine => L-Selenocystathionine. O-Succinyl-L-homoserine + L-Selenocysteine <=> L-Selenocystathionine + Succinate (R04946, EC 2.5.1.48). Catalysed by cystathionine gamma-synthase: BURPS1710b_A2511.
- Selenite => Hydrogen selenide. Hydrogen selenide + 3 NADP+ + 3 H2O <=> Selenite + 3 NADPH + 5 H+ (R03596, EC 1.8.1.9). Catalysed by thioredoxin reductase (NADPH): trxB (BURPS1710b_3078).
- Methylselenic acid => Methaneselenol. 2 NADPH + 2 H+ + Methylselenic acid <=> 2 NADP+ + 2 H2O + Methaneselenol (R09372, EC 1.8.1.9). Catalysed by thioredoxin reductase (NADPH): trxB.
